Organism: Chenopodium quinoa
Source: MapMan bin assignment (PLAZA 5.0)

Genes assigned to this bin (2):
- AUR62012769
- AUR62021889

MapMan bin: Photosynthesis > photophosphorylation > chlororespiration > non-heme diiron quinol oxidase (PTOX)
Identifier: 1.1.8.2
Parent bin: Photosynthesis > photophosphorylation > chlororespiration
